Pathway: Thiamine metabolism - Corynebacterium aurimucosum
KEGG pathway car00730
Organism: Corynebacterium aurimucosum (Prokaryotes > Bacteria > Actinomycetota > Corynebacterium)
The steps and any description are KEGG's general ones. This genome's genes are matched to them by orthology.
Class: Metabolism > Metabolism of cofactors and vitamins

[Thiamine biosynthesis, prokaryotes, AIR (+ DXP/glycine) => TMP/TPP (module M00895, partly present)]
Step 1: Sulfur-carrier protein => Adenylyl-[sulfur-carrier protein]. Reaction R07459. No gene is listed for this step.
Step 2: Adenylyl-[sulfur-carrier protein] => Thiocarboxy-[sulfur-carrier protein]. Reaction R07461. No gene is listed for this step.
Step 3: New starting compound: Glycine => Iminoglycine. Glycine + Oxygen <=> Iminoglycine + Hydrogen peroxide (R07463, EC 1.4.3.19). Catalysed by glycine oxidase: thiO (cauri_1575).
Step 4: 1-Deoxy-D-xylulose 5-phosphate + Iminoglycine + Thiocarboxy-[sulfur-carrier protein] => 2-[(2R,5Z)-2-Carboxy-4-methylthiazol-5(2H)-ylidene]ethyl phosphate. 1-Deoxy-D-xylulose 5-phosphate + Iminoglycine + Thiocarboxy-[sulfur-carrier protein] <=> 2-[(2R,5Z)-2-Carboxy-4-methylthiazol-5(2H)-ylidene]ethyl phosphate + Sulfur-carrier protein + 2 H2O (R10247, EC 2.8.1.10). Catalysed by thiazole synthase: thiG (cauri_1577).
Step 5: 2-[(2R,5Z)-2-Carboxy-4-methylthiazol-5(2H)-ylidene]ethyl phosphate => 2-(2-Carboxy-4-methylthiazol-5-yl)ethyl phosphate. Reaction R09977. No gene is listed for this step.
Step 6: New starting compound: Aminoimidazole ribotide => 4-Amino-2-methyl-5-(phosphooxymethyl)pyrimidine. Aminoimidazole ribotide + S-Adenosyl-L-methionine <=> 4-Amino-2-methyl-5-(phosphooxymethyl)pyrimidine + 5'-Deoxyadenosine + L-Methionine + Formate + CO (R03472, EC 4.1.99.17). Catalysed by phosphomethylpyrimidine synthase: thiC (cauri_1573).
Step 7: 4-Amino-2-methyl-5-(phosphooxymethyl)pyrimidine => 4-Amino-5-hydroxymethyl-2-methylpyrimidine diphosphate. ATP + 4-Amino-2-methyl-5-(phosphooxymethyl)pyrimidine <=> ADP + 4-Amino-5-hydroxymethyl-2-methylpyrimidine diphosphate (R04509, EC 2.7.4.7). Catalysed by hydroxymethylpyrimidine/phosphomethylpyrimidine kinase: thiD (cauri_1292).
Step 8: 4-Amino-5-hydroxymethyl-2-methylpyrimidine diphosphate + 2-(2-Carboxy-4-methylthiazol-5-yl)ethyl phosphate => Thiamin monophosphate. 4-Amino-5-hydroxymethyl-2-methylpyrimidine diphosphate + 2-(2-Carboxy-4-methylthiazol-5-yl)ethyl phosphate <=> Thiamin monophosphate + Diphosphate + CO2 (R10712, EC 2.5.1.3). Catalysed by thiamine-phosphate pyrophosphorylase: thiE (cauri_1574).
Step 9: Thiamin monophosphate => Thiamin diphosphate. ATP + Thiamin monophosphate <=> ADP + Thiamin diphosphate (R00617, EC 2.7.4.16). Catalysed by thiamine-monophosphate kinase: thiL (cauri_1162).

[Thiamine salvage pathway, HMP/HET => TMP (module M00899, partly present)]
Step 1: 5-(2-Hydroxyethyl)-4-methylthiazole => 4-Methyl-5-(2-phosphooxyethyl)thiazole. Reaction R04448. No gene is listed for this step.
Step 2: New starting compound: 4-Amino-5-hydroxymethyl-2-methylpyrimidine => 4-Amino-2-methyl-5-(phosphooxymethyl)pyrimidine. ATP + 4-Amino-5-hydroxymethyl-2-methylpyrimidine <=> ADP + 4-Amino-2-methyl-5-(phosphooxymethyl)pyrimidine (R03471, EC 2.7.1.49). Catalysed by hydroxymethylpyrimidine/phosphomethylpyrimidine kinase: thiD.
Step 3: 4-Amino-2-methyl-5-(phosphooxymethyl)pyrimidine => 4-Amino-5-hydroxymethyl-2-methylpyrimidine diphosphate. Reaction R04509 (thiD), as in step 7 of module M00895.
Step 4: 4-Amino-5-hydroxymethyl-2-methylpyrimidine diphosphate + 4-Methyl-5-(2-phosphooxyethyl)thiazole => Thiamin monophosphate. 4-Amino-5-hydroxymethyl-2-methylpyrimidine diphosphate + 4-Methyl-5-(2-phosphooxyethyl)thiazole <=> Diphosphate + Thiamin monophosphate (R03223, EC 2.5.1.3). Catalysed by thiamine-phosphate pyrophosphorylase: thiE.

[Further reactions]
- Thiamin monophosphate => Thiamine. Thiamin monophosphate + H2O <=> Thiamine + Orthophosphate (R02135, EC 3.1.3.100). Catalysed by ribosome biogenesis GTPase / thiamine phosphate phosphatase: cauri_0685.
- Thiamin diphosphate => Thiamin monophosphate. Thiamin diphosphate + H2O <=> Thiamin monophosphate + Orthophosphate (R00615, EC 3.6.1.-). Catalysed by ribosome biogenesis GTPase / thiamine phosphate phosphatase: cauri_0685.
- Thiamin diphosphate => Thiamin triphosphate. Thiamin diphosphate + ADP <=> Thiamin triphosphate + AMP (R11319, EC 2.7.4.3). Catalysed by adenylate kinase: adk (cauri_0438).
- D-Glyceraldehyde 3-phosphate + Pyruvate => 1-Deoxy-D-xylulose 5-phosphate. Pyruvate + D-Glyceraldehyde 3-phosphate <=> 1-Deoxy-D-xylulose 5-phosphate + CO2 (R05636, EC 2.2.1.7). Catalysed by 1-deoxy-D-xylulose-5-phosphate synthase: dxs (cauri_1444).
- [Enzyme]-cysteine + L-Cysteine => [Enzyme]-S-sulfanylcysteine. [Enzyme]-cysteine + L-Cysteine <=> [Enzyme]-S-sulfanylcysteine + L-Alanine (R07460, EC 2.8.1.7). Catalysed by cysteine desulfurase: iscS (cauri_1090).
